EMBL GEMs Prevotella paludivivens DSM 17968 JCM 13650: Arginine and proline metabolism
Organism: Prevotella paludivivens DSM 17968 JCM 13650
19 reactions and 14 genes.
The model file names no subsystems; reactions are grouped by the subsystem or pathway that their identifiers have in BiGG, VMH, KEGG or MetaCyc, so a group may be only a fragment of its pathway.

1. Acetylornithine deacetylase, EC 3.5.1.16
   N2-Acetyl-L-ornithine + H2O -> Acetate + Ornithine  (cytosol)
   Genes: WP_025882856.1

2. Ornithine carbamoyltransferase, EC 2.1.3.3
   Carbamoyl phosphate + Ornithine <-> L-Citrulline + H+ + Phosphate  (cytosol)
   Genes: WP_018464331.1

3. Argininosuccinate synthase, EC 6.3.4.5
   L-Aspartate + ATP + L-Citrulline -> AMP + N(omega)-(L-Arginino)succinate + H+ + Diphosphate  (cytosol)
   Genes: WP_018464340.1

4. Argininosuccinate lyase, EC 4.3.2.1
   N(omega)-(L-Arginino)succinate <-> L-Arginine + Fumarate  (cytosol)
   Genes: WP_018464111.1

5. Arginine decarboxylase, EC 4.1.1.19
   L-Arginine + H+ -> Agmatine + CO2  (cytosol)
   Genes: WP_018463726.1

6. Ornithine transaminase, EC 2.6.1.13
   2-Oxoglutarate + Ornithine -> L-Glutamate + L-Glutamate 5-semialdehyde  (cytosol)
   Genes: WP_018464337.1

7. L-glutamate 5-semialdehyde dehydratase (spontaneous)
   L-Glutamate 5-semialdehyde -> 1-Pyrroline-5-carboxylate + H+ + H2O  (cytosol)
   Genes: none (spontaneous)

8. Pyrroline-5-carboxylate reductase, EC 1.5.1.2
   1-Pyrroline-5-carboxylate + 2 H+ + NADPH -> NADP+ + L-Proline  (cytosol)
   Genes: WP_018464336.1

9. N-acetylglutamate synthase, EC 2.3.1.1
   Acetyl-CoA + L-Glutamate -> N-Acetyl-L-glutamate + CoA + H+  (cytosol)

10. Acetylglutamate kinase, EC 2.7.2.8
   N-Acetyl-L-glutamate + ATP -> N-Acetyl-L-glutamyl 5-phosphate + ADP  (cytosol)
   Genes: WP_018463727.1

11. N-acetyl-g-glutamyl-phosphate reductase, EC 1.2.1.38
   N-Acetyl-L-glutamate 5-semialdehyde + NADP+ + Phosphate <-> N-Acetyl-L-glutamyl 5-phosphate + H+ + NADPH  (cytosol)
   Genes: WP_018464338.1

12. Acetylornithine transaminase, EC 2.6.1.11
   N2-Acetyl-L-ornithine + 2-Oxoglutarate <-> N-Acetyl-L-glutamate 5-semialdehyde + L-Glutamate  (cytosol)
   Genes: WP_018464337.1

13. N-acetylornithine deacetylase
   N-Acetyl-L-glutamate 5-semialdehyde + H2O -> Acetate + L-Glutamate 5-semialdehyde  (cytosol)
   Genes: WP_025882856.1

14. Glutamate 5-kinase, EC 2.7.2.11
   ATP + L-Glutamate -> ADP + L-Glutamate 5-phosphate  (cytosol)
   Genes: WP_018464333.1

15. Glutamate-5-semialdehyde dehydrogenase, EC 1.2.1.41
   L-Glutamate 5-phosphate + H+ + NADPH -> L-Glutamate 5-semialdehyde + NADP+ + Phosphate  (cytosol)
   Genes: WP_018464332.1

16. Glutamate 5 semialdehyde dehydrogenase, EC 1.2.1.41
   L-Glutamate 5-phosphate + H+ + NADH -> L-Glutamate 5-semialdehyde + NAD+ + Phosphate  (cytosol)
   Genes: WP_018464332.1

17. Aminopeptidase (pro-gly)
   H2O + L-Prolinylglycine -> Glycine + L-Proline  (cytosol)
   Genes: WP_018463008.1

18. Arginine decarboxylase, EC 4.1.1.19
   L-Arginine + H+ -> Agmatine + CO2  (periplasm)
   Genes: WP_018463726.1

19. Carbamoyl-phosphate synthase (glutamine-hydrolysing), EC 6.3.5.5
   2 ATP + L-Glutamine + H2O + Bicarbonate -> 2 ADP + Carbamoyl phosphate + L-Glutamate + 2 H+ + Phosphate  (cytosol)
   Genes: WP_018464770.1 or (WP_018464770.1 and WP_025883578.1)